Organism: Sequoiadendron giganteum
Source: MapMan bin assignment (PLAZA 5.0)

Genes assigned to this bin (1):
- SEGI_11051

MapMan bin: Multi-process regulation > circadian clock system > evening oscillator protein (TOC1)
Identifier: 27.1.3
Parent bin: Multi-process regulation > circadian clock system
